A KEGG organism pathway
Organism: Psychrobacter alimentarius (Prokaryotes > Bacteria > other Gammaproteobacteria > Psychrobacter)
The steps and any description are KEGG's general ones. This genome's genes are matched to them by orthology.

Reactions
- Testosterone => Androstenedione. Testosterone + NAD+ <=> Androstenedione + NADH + H+ (R01836, EC 1.1.1.51). Catalysed by 3(or 17)beta-hydroxysteroid dehydrogenase: A3K91_2273.
- Testosterone => Androstenedione. Testosterone + NADP+ <=> Androstenedione + NADPH + H+ (R01838, EC 1.1.1.51). Catalysed by 3(or 17)beta-hydroxysteroid dehydrogenase: A3K91_2273.
- Epiandrosterone => 5alpha-Androstane-3,17-dione. Epiandrosterone + NAD+ <=> 5alpha-Androstane-3,17-dione + NADH + H+ (R09956, EC 1.1.1.51). Catalysed by 3(or 17)beta-hydroxysteroid dehydrogenase: A3K91_2273.
- Dehydroepiandrosterone => 5-Androstene-3,17-dione. Dehydroepiandrosterone + NAD+ <=> 5-Androstene-3,17-dione + NADH + H+ (R09957, EC 1.1.1.51). Catalysed by 3(or 17)beta-hydroxysteroid dehydrogenase: A3K91_2273.

Name of this pathway: Steroid degradation - Psychrobacter alimentarius
KEGG pathway pali00984
Class: Metabolism > Xenobiotics biodegradation and metabolism
